FMN biosynthesis in Fregata magnificens

Class: Cofactor biosynthesis. Proteins placed by automatic annotation (unreviewed entries).

Sub-pathway: FMN from riboflavin (ATP route)
Step 1 of 1: riboflavin kinase (EC 2.7.1.26). Genes: Rfk_1 (FREMAG_R13567, A0A850WJP1)
  riboflavin + ATP = FMN + ADP + H(+) [RHEA:14357]

Not placed at a step:
Other members. Genes: Rfk_0 (FREMAG_R06622, A0A850VQ54)
